# Valine, leucine and isoleucine biosynthesis - Chlamydia trachomatis A2497
KEGG pathway cty00290
Organism: Chlamydia trachomatis A2497 (Prokaryotes > Bacteria > Chlamydiota > Chlamydia)
Projected from a reference pathway through KEGG orthologs, so not all of it need apply to this organism.
Class: Metabolism > Amino acid metabolism

[Reactions]
- 3-Methyl-2-oxobutanoic acid => L-Valine. L-Valine + H2O + NAD+ <=> 3-Methyl-2-oxobutanoic acid + Ammonia + NADH + H+ (R01434, EC 1.4.1.9). Catalysed by leucine dehydrogenase: ldh (CTR_7771).
- (S)-3-Methyl-2-oxopentanoic acid => L-Isoleucine. L-Isoleucine + NAD+ + H2O <=> (S)-3-Methyl-2-oxopentanoic acid + Ammonia + NADH + H+ (R02196, EC 1.4.1.9). Catalysed by leucine dehydrogenase: ldh.
- L-Leucine <=> 4-Methyl-2-oxopentanoate. L-Leucine + H2O + NAD+ <=> 4-Methyl-2-oxopentanoate + Ammonia + NADH + H+ (R01088, EC 1.4.1.9). Catalysed by leucine dehydrogenase: ldh.

[Compounds on the reference map, across all species]
Pyruvate; Acetyl-CoA; 2-Oxobutanoate; L-Leucine; 3-Methyl-2-oxobutanoic acid; L-Valine; L-Threonine; 4-Methyl-2-oxopentanoate; L-Isoleucine; (S)-3-Methyl-2-oxopentanoic acid; 2-Methylmaleate; alpha-Isopropylmalate; (R)-2-Methylmalate; 2-Isopropylmaleate; 3-Hydroxy-3-methyl-2-oxobutanoic acid; (2S)-2-Isopropyl-3-oxosuccinate; (R)-2,3-Dihydroxy-3-methylbutanoate; (2R,3S)-3-Isopropylmalate; (S)-2-Aceto-2-hydroxybutanoate; (R)-2,3-Dihydroxy-3-methylpentanoate; (S)-2-Acetolactate; D-erythro-3-Methylmalate; (R)-3-Hydroxy-3-methyl-2-oxopentanoate

[Related pathways]
- Glycine, serine and threonine metabolism; Valine, leucine and isoleucine degradation; Pyruvate metabolism
